AGORA2 Staphylococcus xylosus ERR2221131: Glycerophospholipid metabolism (part 2 of 2)
Organism: Staphylococcus xylosus ERR2221131
159 reactions and 27 genes.

83. isohexadecanoyl-glycerol-3-phosphate O-acyltransferase, EC 2.3.1.15
   Glycerol 3-phosphate + proton + fa6coa,Iso-C16:0 CoA Isohexadecanoyl-CoA → 1-isohexadecanoyl-sn-glycerol 3-phosphate (14-methyl-pentadecanoyl, iso-C16) + Coenzyme A  (cytosol)
   Genes: ERR2221131.contigs.RAST.CDS.1961 and ERR2221131.contigs.RAST.CDS.1835

84. isohexadecanoyl-1-acylglycerol-3-phosphate O-acyltransferase, EC 2.3.1.51
   1-isohexadecanoyl-sn-glycerol 3-phosphate (14-methyl-pentadecanoyl, iso-C16) + fa6coa,Iso-C16:0 CoA Isohexadecanoyl-CoA → Coenzyme A + proton + 1,2-diisohexadecanoyl-sn-glycerol 3-phosphate (14-methyl-pentadecanoyl, iso-C16)  (cytosol)
   Genes: ERR2221131.contigs.RAST.CDS.987

85. isohexadecanoyl-phosphatidate cytidylyltransferase, EC 2.7.7.41
   CTP + proton + 1,2-diisohexadecanoyl-sn-glycerol 3-phosphate (14-methyl-pentadecanoyl, iso-C16) → CDP-1,2-diisohexadecanoylglycerol (14-methyl-pentadecanoyl, iso-C16) + Diphosphate  (cytosol)
   Genes: ERR2221131.contigs.RAST.CDS.1928

86. isohexadecanoyl-CDPdiacylglycerolsn-glycerol-3-phosphate 3-phosphatidyltransferase, EC 2.7.8.5
   CDP-1,2-diisohexadecanoylglycerol (14-methyl-pentadecanoyl, iso-C16) + Glycerol 3-phosphate → CMP + proton + Phosphatidylglycerophosphate (14-methylpentadecanoyl, iso-C16)  (cytosol)
   Genes: ERR2221131.contigs.RAST.CDS.1904

87. isoheptadecanoyl-glycerol-3-phosphate O-acyltransferase, EC 2.3.1.15
   Glycerol 3-phosphate + fa11coa, Iso-C17:0 CoA Isoheptadecanoyl-CoA → 1-isoheptadecanoyl-sn-glycerol 3-phosphate (15-methyl-hexadecanoyl, iso-C17) + Coenzyme A  (cytosol)
   Genes: ERR2221131.contigs.RAST.CDS.1961 and ERR2221131.contigs.RAST.CDS.1835

88. isoheptadecanoyl-1-acylglycerol-3-phosphate O-acyltransferase, EC 2.3.1.51
   1-isoheptadecanoyl-sn-glycerol 3-phosphate (15-methyl-hexadecanoyl, iso-C17) + fa11coa, Iso-C17:0 CoA Isoheptadecanoyl-CoA → Coenzyme A + 1,2-diisoheptadecanoyl-sn-glycerol 3-phosphate (15-methyl-hexadecanoyl, iso-C17)  (cytosol)
   Genes: ERR2221131.contigs.RAST.CDS.987

89. isoheptadecanoyl-phosphatidate cytidylyltransferase, EC 2.7.7.41
   CTP + proton + 1,2-diisoheptadecanoyl-sn-glycerol 3-phosphate (15-methyl-hexadecanoyl, iso-C17) → CDP-1,2-diisoheptadecanoylglycerol (15-methyl-hexadecanoyl, iso-C17) + Diphosphate  (cytosol)
   Genes: ERR2221131.contigs.RAST.CDS.1928

90. isoheptadecanoyl-CDPdiacylglycerolsn-glycerol-3-phosphate 3-phosphatidyltransferase, EC 2.7.8.5
   CDP-1,2-diisoheptadecanoylglycerol (15-methyl-hexadecanoyl, iso-C17) + Glycerol 3-phosphate → CMP + proton + Phosphatidylglycerophosphate (15-methyl-hexadecanoyl, iso-C17)  (cytosol)
   Genes: ERR2221131.contigs.RAST.CDS.1904

91. isoheptadecanoyl-Phosphatidylglycerophosphate phosphohydrolase, EC 3.1.3.27
   Water + Phosphatidylglycerophosphate (15-methyl-hexadecanoyl, iso-C17) → Phosphatidylglycerol (15-methyl-hexadecanoyl, iso-C17) + hydrogenphosphate  (cytosol)

92. isoheptadecanoyl-CDPdiacylglycerol-serine O-phosphatidyltransferase, EC 2.7.8.8
   CDP-1,2-diisoheptadecanoylglycerol (15-methyl-hexadecanoyl, iso-C17) + L-serine → CMP + proton + Phosphatidylserine (15-methyl-hexadecanoyl, iso-C17)  (cytosol)

93. isoheptadecanoyl-phosphatidylserine decarboxylase, EC 4.1.1.65
   proton + Phosphatidylserine (15-methyl-hexadecanoyl, iso-C17) → Carbon dioxide + Phosphatidylethanolamine (15-methyl-hexadecanoyl, iso-C17)  (cytosol)

94. glycerol-3-phosphate cytidylyltransferase, EC 2.7.7.39
   CTP + Glycerol 3-phosphate + proton → CDPglycerol + Diphosphate  (cytosol)
   Genes: ERR2221131.contigs.RAST.CDS.2241

95. Glycerol-3-Phosphate Dehydrogenase (NAD), EC 1.1.1.94
   Glycerol 3-phosphate + Nicotinamide adenine dinucleotide ⇌ Dihydroxyacetone phosphate + proton + Nicotinamide adenine dinucleotide - reduced  (cytosol)
   Genes: ERR2221131.contigs.RAST.CDS.1707

96. Alkaline Phosphatase, EC 3.1.3.1
   Dihydroxyacetone phosphate + Water → glycerone + hydrogenphosphate  (cytosol)
   Genes: ERR2221131.contigs.RAST.CDS.703 or ERR2221131.contigs.RAST.CDS.2192

97. dihydroxyacetone kinase, EC 2.7.1.29
   ATP + glycerone → ADP + Dihydroxyacetone phosphate + proton  (cytosol)
   Genes: ERR2221131.contigs.RAST.CDS.228 or ERR2221131.contigs.RAST.CDS.227

98. glycerol-3-phosphate dehydrogenase (NADP), EC 1.1.1.94
   Glycerol 3-phosphate + Nicotinamide adenine dinucleotide phosphate → Dihydroxyacetone phosphate + proton + Nicotinamide adenine dinucleotide phosphate - reduced  (cytosol)
   Genes: ERR2221131.contigs.RAST.CDS.1707

99. glycerol-3-phosphate dehydrogenase (ubiquinone-8), EC 1.1.99.5
   Glycerol 3-phosphate + Ubiquinone-8 → Dihydroxyacetone phosphate + Ubiquinol-8  (cytosol)
   Genes: ERR2221131.contigs.RAST.CDS.1882

100. glycerol-3-phosphate dehydrogenase (menaquinone-8), EC 1.1.99.5
   Glycerol 3-phosphate + Menaquinone 8 → Dihydroxyacetone phosphate + Menaquinol 8  (cytosol)
   Genes: ERR2221131.contigs.RAST.CDS.1882

101. glycerol-3-phosphate dehydrogenase (demethylmenaquinone-8), EC 1.1.99.5
   2-Demethylmenaquinone 8 + Glycerol 3-phosphate → 2-Demethylmenaquinol 8 + Dihydroxyacetone phosphate  (cytosol)
   Genes: ERR2221131.contigs.RAST.CDS.1882

102. glycerol 3 phosphate dehydrogenase FAD irreversible
   Flavin adenine dinucleotide oxidized + Glycerol 3-phosphate → Dihydroxyacetone phosphate + Flavin adenine dinucleotide reduced  (cytosol)
   Genes: ERR2221131.contigs.RAST.CDS.1882

103. Phosphatidylserine syntase (n-C18:0), EC 2.7.8.8
   CDP-1,2-dioctadecanoylglycerol + L-serine → CMP + proton + phosphatidylserine (dioctadecanoyl, n-C18:0)  (cytosol)

104. Phosphatidylserine decarboxylase (n-C18:0), EC 4.1.1.65
   proton + phosphatidylserine (dioctadecanoyl, n-C18:0) → Carbon dioxide + phosphatidylethanolamine (dioctadecanoyl, n-C18:0)  (cytosol)

105. anteisopentadecanoyl-UDP-glucosyltransferase (monoglucosyl)
   1,2-Dianteisopentadecanoyl-sn-glycerol + UDPglucose ⇌ proton + Monoglucosyl-1,2 dianteisopentadecanoylglycerol + UDP  (cytosol)
   Genes: ERR2221131.contigs.RAST.CDS.1128

106. anteisopentadecanoyl-UDP-glucosyltransferase (diglucosyl)
   Monoglucosyl-1,2 dianteisopentadecanoylglycerol + UDPglucose ⇌ Diglucosyl-1,2 dianteisopentadecanoylglycerol + proton + UDP  (cytosol)
   Genes: ERR2221131.contigs.RAST.CDS.1128

107. apolipoprotein N acyl transferase, EC 2.3.1.-
   Acetyl-CoA + Water + 2,3,4,5-Tetrahydrodipicolinate ⇌ N Acetyl L 2 amino 6 oxopimelate + Coenzyme A  (cytosol)
   Genes: ERR2221131.contigs.RAST.CDS.1785

108. 6-carboxyhexanoate-CoA ligase, EC 6.2.1.14
   ATP + Coenzyme A + Pimelate → AMP + Pimeloyl-CoA + Diphosphate  (cytosol)
   Genes: ERR2221131.contigs.RAST.CDS.2546

109. diacylglycerol kinase (n-C12:0), EC 2.7.1.107
   1,2-Diacyl-sn-glycerol (didodecanoyl, n-C12:0) + ATP → ADP + proton + 1,2-didodecanoyl-sn-glycerol 3-phosphate  (cytosol)
   Genes: ERR2221131.contigs.RAST.CDS.1335

110. diacylglycerol kinase (n-C14:0), EC 2.7.1.107
   1,2-Diacyl-sn-glycerol (ditetradecanoyl, n-C14:0) + ATP → ADP + proton + 1,2-ditetradecanoyl-sn-glycerol 3-phosphate  (cytosol)
   Genes: ERR2221131.contigs.RAST.CDS.1335

111. diacylglycerol kinase (n-C14:1), EC 2.7.1.107
   1,2-Diacyl-sn-glycerol (ditetradec-7-enoyl, n-C14:1) + ATP → ADP + proton + 1,2-ditetradec-7-enoyl-sn-glycerol 3-phosphate  (cytosol)
   Genes: ERR2221131.contigs.RAST.CDS.1335

112. diacylglycerol kinase (n-C16:0), EC 2.7.1.107
   1,2-Diacyl-sn-glycerol (dihexadecanoyl, n-C16:0) + ATP → ADP + proton + 1,2-dihexadecanoyl-sn-glycerol 3-phosphate  (cytosol)
   Genes: ERR2221131.contigs.RAST.CDS.1335

113. diacylglycerol kinase (n-C16:1), EC 2.7.1.107
   1,2-Diacyl-sn-glycerol (dihexadec-9-enoyl, n-C16:1) + ATP → ADP + proton + 1,2-dihexadec-9-enoyl-sn-glycerol 3-phosphate  (cytosol)
   Genes: ERR2221131.contigs.RAST.CDS.1335

114. diacylglycerol kinase (n-C18:0), EC 2.7.1.107
   1,2-Diacyl-sn-glycerol (dioctadecanoyl, n-C18:0) + ATP → ADP + proton + 1,2-dioctadecanoyl-sn-glycerol 3-phosphate  (cytosol)
   Genes: ERR2221131.contigs.RAST.CDS.1335

115. diacylglycerol kinase (n-C18:1), EC 2.7.1.107
   1,2-Diacyl-sn-glycerol (dioctadec-11-enoyl, n-C18:1) + ATP → ADP + proton + 1,2-dioctadec-11-enoyl-sn-glycerol 3-phosphate  (cytosol)
   Genes: ERR2221131.contigs.RAST.CDS.1335

116. Glycerophosphodiester Phosphodiesterase (Glycerophosphocholine), EC 3.1.4.2, 3.1.4.46
   sn-Glycero-3-phosphocholine + Water → Choline + Glycerol 3-phosphate + proton  (cytosol)
   Genes: (ERR2221131.contigs.RAST.CDS.981 or ERR2221131.contigs.RAST.CDS.1231 or ERR2221131.contigs.RAST.CDS.854) or ERR2221131.contigs.RAST.CDS.566

117. anteisoheptadecanoyl-Diacylglycerol kinase, EC 2.7.1.107
   1,2-Dianteisoheptadecanoyl-sn-glycerol + ATP → ADP + proton + 1,2-dianteisoheptadecanoyl-sn-glycerol 3-phosphate (14-methyl-hexadecanoyl, anteiso-C17)  (cytosol)
   Genes: ERR2221131.contigs.RAST.CDS.1335

118. anteisopentadecanoyl-Diacylglycerol kinase, EC 2.7.1.107
   1,2-Dianteisopentadecanoyl-sn-glycerol + ATP → ADP + proton + 1,2-dianteisopentadecanoyl-sn-glycerol 3-phosphate (12-methyl-tetradecanoyl, anteiso-C15)  (cytosol)
   Genes: ERR2221131.contigs.RAST.CDS.1335

119. isoheptadecanoyl-Diacylglycerol kinase, EC 2.7.1.107
   1,2-Diisoheptadecanoyl-sn-glycerol + ATP → ADP + proton + 1,2-diisoheptadecanoyl-sn-glycerol 3-phosphate (15-methyl-hexadecanoyl, iso-C17)  (cytosol)
   Genes: ERR2221131.contigs.RAST.CDS.1335

120. isohexadecanoyl-Diacylglycerol kinase, EC 2.7.1.107
   1,2-Diisohexadecanoyl-sn-glycerol + ATP → ADP + proton + 1,2-diisohexadecanoyl-sn-glycerol 3-phosphate (14-methyl-pentadecanoyl, iso-C16)  (cytosol)
   Genes: ERR2221131.contigs.RAST.CDS.1335

121. isopentadecanoyl-Diacylglycerol kinase, EC 2.7.1.107
   1,2-Diisopentadecanoyl-sn-glycerol + ATP → ADP + proton + 1,2-diisopentadecanoyl-sn-glycerol 3-phosphate (13-methyl-tetradecanoyl, iso-C15)  (cytosol)
   Genes: ERR2221131.contigs.RAST.CDS.1335

122. isotetradecanoyl-Diacylglycerol kinase, EC 2.7.1.107
   1,2-Diisotetradecanoyl-sn-glycerol + ATP → ADP + proton + 1,2-diisotetradecanoyl-sn-glycerol 3-phosphate (12-methyl-tridecanoyl, iso-C14)  (cytosol)
   Genes: ERR2221131.contigs.RAST.CDS.1335

123. Lysophospholipase L1 (2-acylglycerophosphoethanolamine, n-C12:0), EC 3.1.1.5
   1-Acyl-sn-glycero-3-phosphoethanolamine (n-C12:0) + Water → laurate + sn-Glycero-3-phosphoethanolamine + proton  (cytosol)
   Genes: ERR2221131.contigs.RAST.CDS.1881 or ERR2221131.contigs.RAST.CDS.2050 or ERR2221131.contigs.RAST.CDS.1022

124. Glycerophosphodiester phosphodiesterase (Glycerophosphoethanolamine), EC 3.1.4.46
   sn-Glycero-3-phosphoethanolamine + Water → Ethanolamine + Glycerol 3-phosphate + proton  (cytosol)
   Genes: (ERR2221131.contigs.RAST.CDS.854 or ERR2221131.contigs.RAST.CDS.1231 or ERR2221131.contigs.RAST.CDS.981) or ERR2221131.contigs.RAST.CDS.566

125. Lysophospholipase L1 (2-acylglycerophosphoethanolamine, n-C14:0), EC 3.1.1.5
   1-Acyl-sn-glycero-3-phosphoethanolamine (n-C14:0) + Water → sn-Glycero-3-phosphoethanolamine + proton + tetradecanoate (n-C14:0)  (cytosol)
   Genes: ERR2221131.contigs.RAST.CDS.1881 or ERR2221131.contigs.RAST.CDS.2050 or ERR2221131.contigs.RAST.CDS.1022

126. Lysophospholipase L1 (2-acylglycerophosphoethanolamine, n-C14:1), EC 3.1.1.5
   1-Acyl-sn-glycero-3-phosphoethanolamine (n-C14:1) + Water → sn-Glycero-3-phosphoethanolamine + proton + tetradecenoate (n-C14:1)  (cytosol)
   Genes: ERR2221131.contigs.RAST.CDS.1022 or ERR2221131.contigs.RAST.CDS.1881 or ERR2221131.contigs.RAST.CDS.2050

127. Lysophospholipase L1 (2-acylglycerophosphoethanolamine, n-C16:0), EC 3.1.1.5
   1-Acyl-sn-glycero-3-phosphoethanolamine (n-C16:0) + Water → sn-Glycero-3-phosphoethanolamine + proton + Hexadecanoate (n-C16:0)  (cytosol)
   Genes: ERR2221131.contigs.RAST.CDS.2050 or ERR2221131.contigs.RAST.CDS.1881 or ERR2221131.contigs.RAST.CDS.1022

128. Lysophospholipase L1 (2-acylglycerophosphoethanolamine, n-C16:1), EC 3.1.1.5
   1-Acyl-sn-glycero-3-phosphoethanolamine (n-C16:1) + Water → sn-Glycero-3-phosphoethanolamine + proton + Hexadecenoate (n-C16:1)  (cytosol)
   Genes: ERR2221131.contigs.RAST.CDS.1022 or ERR2221131.contigs.RAST.CDS.1881 or ERR2221131.contigs.RAST.CDS.2050

129. Lysophospholipase L1 (2-acylglycerophosphoethanolamine, n-C18:0), EC 3.1.1.5
   1-Acyl-sn-glycero-3-phosphoethanolamine (n-C18:0) + Water → sn-Glycero-3-phosphoethanolamine + proton + octadecanoate (n-C18:0)  (cytosol)
   Genes: ERR2221131.contigs.RAST.CDS.1022 or ERR2221131.contigs.RAST.CDS.2050 or ERR2221131.contigs.RAST.CDS.1881

130. Lysophospholipase L1 (2-acylglycerophosphoethanolamine, n-C18:1), EC 3.1.1.5
   1-Acyl-sn-glycero-3-phosphoethanolamine (n-C18:1) + Water → sn-Glycero-3-phosphoethanolamine + proton + octadecenoate (n-C18:1)  (cytosol)
   Genes: ERR2221131.contigs.RAST.CDS.1022 or ERR2221131.contigs.RAST.CDS.1881 or ERR2221131.contigs.RAST.CDS.2050

131. Lysophospholipase L1 (2-acylglycerophosphoglycerol, n-C12:0), EC 3.1.1.5
   1-Acyl-sn-glycero-3-phosphoglycerol (n-C12:0) + Water → laurate + Glycerophosphoglycerol + proton  (cytosol)
   Genes: ERR2221131.contigs.RAST.CDS.1022 or ERR2221131.contigs.RAST.CDS.2050 or ERR2221131.contigs.RAST.CDS.1881

132. Glycerophosphodiester phosphodiesterase (Glycerophosphoglycerol), EC 3.1.4.46
   Glycerophosphoglycerol + Water → Glycerol 3-phosphate + Glycerol + proton  (cytosol)
   Genes: (ERR2221131.contigs.RAST.CDS.1231 or ERR2221131.contigs.RAST.CDS.854 or ERR2221131.contigs.RAST.CDS.981) or ERR2221131.contigs.RAST.CDS.566

133. Lysophospholipase L1 (2-acylglycerophosphoglycerol, n-C14:0), EC 3.1.1.5
   1-Acyl-sn-glycero-3-phosphoglycerol (n-C14:0) + Water → Glycerophosphoglycerol + proton + tetradecanoate (n-C14:0)  (cytosol)
   Genes: ERR2221131.contigs.RAST.CDS.1022 or ERR2221131.contigs.RAST.CDS.1881 or ERR2221131.contigs.RAST.CDS.2050

134. Lysophospholipase L1 (2-acylglycerophosphoglycerol, n-C14:1), EC 3.1.1.5
   1-Acyl-sn-glycero-3-phosphoglycerol (n-C14:1) + Water → Glycerophosphoglycerol + proton + tetradecenoate (n-C14:1)  (cytosol)
   Genes: ERR2221131.contigs.RAST.CDS.2050 or ERR2221131.contigs.RAST.CDS.1881 or ERR2221131.contigs.RAST.CDS.1022

135. Lysophospholipase L1 (2-acylglycerophosphoglycerol, n-C16:0), EC 3.1.1.5
   1-Acyl-sn-glycero-3-phosphoglycerol (n-C16:0) + Water → Glycerophosphoglycerol + proton + Hexadecanoate (n-C16:0)  (cytosol)
   Genes: ERR2221131.contigs.RAST.CDS.2050 or ERR2221131.contigs.RAST.CDS.1881 or ERR2221131.contigs.RAST.CDS.1022

136. Lysophospholipase L1 (2-acylglycerophosphoglycerol, n-C16:1), EC 3.1.1.5
   1-Acyl-sn-glycero-3-phosphoglycerol (n-C16:1) + Water → Glycerophosphoglycerol + proton + Hexadecenoate (n-C16:1)  (cytosol)
   Genes: ERR2221131.contigs.RAST.CDS.1881 or ERR2221131.contigs.RAST.CDS.2050 or ERR2221131.contigs.RAST.CDS.1022

137. Lysophospholipase L1 (2-acylglycerophosphoglycerol, n-C18:0), EC 3.1.1.5
   1-Acyl-sn-glycero-3-phosphoglycerol (n-C18:0) + Water → Glycerophosphoglycerol + proton + octadecanoate (n-C18:0)  (cytosol)
   Genes: ERR2221131.contigs.RAST.CDS.1022 or ERR2221131.contigs.RAST.CDS.1881 or ERR2221131.contigs.RAST.CDS.2050

138. Lysophospholipase L1 (2-acylglycerophosphoglycerol, n-C18:1), EC 3.1.1.5
   1-Acyl-sn-glycero-3-phosphoglycerol (n-C18:1) + Water → Glycerophosphoglycerol + proton + octadecenoate (n-C18:1)  (cytosol)
   Genes: ERR2221131.contigs.RAST.CDS.1881 or ERR2221131.contigs.RAST.CDS.2050 or ERR2221131.contigs.RAST.CDS.1022

139. Lysophospholipase L2 (2-acylglycerophosphotidate, n-C12:0), EC 3.1.1.5
   2-dodecanoyl-sn-glycerol 3-phosphate + Water → laurate + Glycerol 3-phosphate + 2 proton  (cytosol)
   Genes: ERR2221131.contigs.RAST.CDS.1022 or ERR2221131.contigs.RAST.CDS.1881 or ERR2221131.contigs.RAST.CDS.2050

140. Lysophospholipase L2 (2-acylglycerophosphotidate, n-C14:0), EC 3.1.1.5
   2-tetradecanoyl-sn-glycerol 3-phosphate + Water → Glycerol 3-phosphate + 2 proton + tetradecanoate (n-C14:0)  (cytosol)
   Genes: ERR2221131.contigs.RAST.CDS.1022 or ERR2221131.contigs.RAST.CDS.1881 or ERR2221131.contigs.RAST.CDS.2050

141. Lysophospholipase L2 (2-acylglycerophosphotidate, n-C14:1), EC 3.1.1.5
   2-tetradec-7-enoyl-sn-glycerol 3-phosphate + Water → Glycerol 3-phosphate + 2 proton + tetradecenoate (n-C14:1)  (cytosol)
   Genes: ERR2221131.contigs.RAST.CDS.1022 or ERR2221131.contigs.RAST.CDS.2050 or ERR2221131.contigs.RAST.CDS.1881

142. Lysophospholipase L2 (2-acylglycerophosphotidate, n-C16:0), EC 3.1.1.5
   2-hexadecanoyl-sn-glycerol 3-phosphate + Water → Glycerol 3-phosphate + 2 proton + Hexadecanoate (n-C16:0)  (cytosol)
   Genes: ERR2221131.contigs.RAST.CDS.1022 or ERR2221131.contigs.RAST.CDS.2050 or ERR2221131.contigs.RAST.CDS.1881

143. Lysophospholipase L2 (2-acylglycerophosphotidate, n-C16:1), EC 3.1.1.5
   2-hexadec-9-enoyl-sn-glycerol 3-phosphate + Water → Glycerol 3-phosphate + 2 proton + Hexadecenoate (n-C16:1)  (cytosol)
   Genes: ERR2221131.contigs.RAST.CDS.1022 or ERR2221131.contigs.RAST.CDS.2050 or ERR2221131.contigs.RAST.CDS.1881

144. Lysophospholipase L2 (2-acylglycerophosphotidate, n-C18:0), EC 3.1.1.5
   2-octadecanoyl-sn-glycerol 3-phosphate + Water → Glycerol 3-phosphate + 2 proton + octadecanoate (n-C18:0)  (cytosol)
   Genes: ERR2221131.contigs.RAST.CDS.1022 or ERR2221131.contigs.RAST.CDS.1881 or ERR2221131.contigs.RAST.CDS.2050

145. Lysophospholipase L2 (2-acylglycerophosphotidate, n-C18:1), EC 3.1.1.5
   2-octadec-11-enoyl-sn-glycerol 3-phosphate + Water → Glycerol 3-phosphate + 2 proton + octadecenoate (n-C18:1)  (cytosol)
   Genes: ERR2221131.contigs.RAST.CDS.1881 or ERR2221131.contigs.RAST.CDS.2050 or ERR2221131.contigs.RAST.CDS.1022

146. Lysophospholipase L2 (2-acylglycerophosphoethanolamine, n-C12:0), EC 3.1.1.5
   2-Acyl-sn-glycero-3-phosphoethanolamine (n-C12:0) + Water → laurate + sn-Glycero-3-phosphoethanolamine + proton  (cytosol)
   Genes: ERR2221131.contigs.RAST.CDS.1022 or ERR2221131.contigs.RAST.CDS.2050 or ERR2221131.contigs.RAST.CDS.1881

147. Lysophospholipase L2 (2-acylglycerophosphoethanolamine, n-C14:0), EC 3.1.1.5
   2-Acyl-sn-glycero-3-phosphoethanolamine (n-C14:0) + Water → sn-Glycero-3-phosphoethanolamine + proton + tetradecanoate (n-C14:0)  (cytosol)
   Genes: ERR2221131.contigs.RAST.CDS.2050 or ERR2221131.contigs.RAST.CDS.1881 or ERR2221131.contigs.RAST.CDS.1022

148. Lysophospholipase L2 (2-acylglycerophosphoethanolamine, n-C14:1), EC 3.1.1.5
   2-Acyl-sn-glycero-3-phosphoethanolamine (n-C14:1) + Water → sn-Glycero-3-phosphoethanolamine + proton + tetradecenoate (n-C14:1)  (cytosol)
   Genes: ERR2221131.contigs.RAST.CDS.1022 or ERR2221131.contigs.RAST.CDS.2050 or ERR2221131.contigs.RAST.CDS.1881

149. Lysophospholipase L2 (2-acylglycerophosphoethanolamine, n-C16:0), EC 3.1.1.5
   2-Acyl-sn-glycero-3-phosphoethanolamine (n-C16:0) + Water → sn-Glycero-3-phosphoethanolamine + proton + Hexadecanoate (n-C16:0)  (cytosol)
   Genes: ERR2221131.contigs.RAST.CDS.2050 or ERR2221131.contigs.RAST.CDS.1881 or ERR2221131.contigs.RAST.CDS.1022

150. Lysophospholipase L2 (2-acylglycerophosphoethanolamine, n-C16:1), EC 3.1.1.5
   2-Acyl-sn-glycero-3-phosphoethanolamine (n-C16:1) + Water → sn-Glycero-3-phosphoethanolamine + proton + Hexadecenoate (n-C16:1)  (cytosol)
   Genes: ERR2221131.contigs.RAST.CDS.1022 or ERR2221131.contigs.RAST.CDS.2050 or ERR2221131.contigs.RAST.CDS.1881

151. Lysophospholipase L2 (2-acylglycerophosphoethanolamine, n-C18:0), EC 3.1.1.5
   2-Acyl-sn-glycero-3-phosphoethanolamine (n-C18:0) + Water → sn-Glycero-3-phosphoethanolamine + proton + octadecanoate (n-C18:0)  (cytosol)
   Genes: ERR2221131.contigs.RAST.CDS.1881 or ERR2221131.contigs.RAST.CDS.2050 or ERR2221131.contigs.RAST.CDS.1022

152. Lysophospholipase L2 (2-acylglycerophosphoethanolamine, n-C18:1), EC 3.1.1.5
   2-Acyl-sn-glycero-3-phosphoethanolamine (n-C18:1) + Water → sn-Glycero-3-phosphoethanolamine + proton + octadecenoate (n-C18:1)  (cytosol)
   Genes: ERR2221131.contigs.RAST.CDS.2050 or ERR2221131.contigs.RAST.CDS.1881 or ERR2221131.contigs.RAST.CDS.1022

153. Lysophospholipase L2 (2-acylglycerophosphoglycerol, n-C12:0), EC 3.1.1.5
   2-Acyl-sn-glycero-3-phosphoglycerol (n-C12:0) + Water → laurate + Glycerophosphoglycerol + proton  (cytosol)
   Genes: ERR2221131.contigs.RAST.CDS.1022 or ERR2221131.contigs.RAST.CDS.1881 or ERR2221131.contigs.RAST.CDS.2050

154. Lysophospholipase L2 (2-acylglycerophosphoglycerol, n-C14:0), EC 3.1.1.5
   2-Acyl-sn-glycero-3-phosphoglycerol (n-C14:0) + Water → Glycerophosphoglycerol + proton + tetradecanoate (n-C14:0)  (cytosol)
   Genes: ERR2221131.contigs.RAST.CDS.1022 or ERR2221131.contigs.RAST.CDS.2050 or ERR2221131.contigs.RAST.CDS.1881

155. Lysophospholipase L2 (2-acylglycerophosphoglycerol, n-C14:1), EC 3.1.1.5
   2-Acyl-sn-glycero-3-phosphoglycerol (n-C14:1) + Water → Glycerophosphoglycerol + proton + tetradecenoate (n-C14:1)  (cytosol)
   Genes: ERR2221131.contigs.RAST.CDS.2050 or ERR2221131.contigs.RAST.CDS.1881 or ERR2221131.contigs.RAST.CDS.1022

156. Lysophospholipase L2 (2-acylglycerophosphoglycerol, n-C16:0), EC 3.1.1.5
   2-Acyl-sn-glycero-3-phosphoglycerol (n-C16:0) + Water → Glycerophosphoglycerol + proton + Hexadecanoate (n-C16:0)  (cytosol)
   Genes: ERR2221131.contigs.RAST.CDS.1022 or ERR2221131.contigs.RAST.CDS.1881 or ERR2221131.contigs.RAST.CDS.2050

157. Lysophospholipase L2 (2-acylglycerophosphoglycerol, n-C16:1), EC 3.1.1.5
   2-Acyl-sn-glycero-3-phosphoglycerol (n-C16:1) + Water → Glycerophosphoglycerol + proton + Hexadecenoate (n-C16:1)  (cytosol)
   Genes: ERR2221131.contigs.RAST.CDS.1022 or ERR2221131.contigs.RAST.CDS.1881 or ERR2221131.contigs.RAST.CDS.2050

158. Lysophospholipase L2 (2-acylglycerophosphoglycerol, n-C18:0), EC 3.1.1.5
   2-Acyl-sn-glycero-3-phosphoglycerol (n-C18:0) + Water → Glycerophosphoglycerol + proton + octadecanoate (n-C18:0)  (cytosol)
   Genes: ERR2221131.contigs.RAST.CDS.1022 or ERR2221131.contigs.RAST.CDS.1881 or ERR2221131.contigs.RAST.CDS.2050

159. Lysophospholipase L2 (2-acylglycerophosphoglycerol, n-C18:1), EC 3.1.1.5
   2-Acyl-sn-glycero-3-phosphoglycerol (n-C18:1) + Water → Glycerophosphoglycerol + proton + octadecenoate (n-C18:1)  (cytosol)
   Genes: ERR2221131.contigs.RAST.CDS.1881 or ERR2221131.contigs.RAST.CDS.2050 or ERR2221131.contigs.RAST.CDS.1022